DTTP biosynthesis in Corynebacterium humireducens NBRC 106098 = DSM 45392

Class: Pyrimidine metabolism. Proteins placed by automatic annotation (unreviewed entries).

Member: thymidylate synthase (EC 2.1.1.45). Genes: thyA (B842_03550, A0A0B5D8K3)
  dUMP + (6R)-5,10-methylene-5,6,7,8-tetrahydrofolate = 7,8-dihydrofolate + dTMP [RHEA:12104]
Member: thymidylate synthase (FAD) (EC 2.1.1.148). Genes: thyX (B842_07910, A0A0B5D3S8)
  dUMP + (6R)-5,10-methylene-5,6,7,8-tetrahydrofolate + NADPH + H(+) = dTMP + (6S)-5,6,7,8-tetrahydrofolate + NADP(+) [RHEA:29043]
